Glycolysis in Acholeplasma laidlawii PG-8A

Class: Carbohydrate degradation. Proteins placed by automatic annotation (unreviewed entries).

Sub-pathway: D-glyceraldehyde 3-phosphate and glycerone phosphate from D-glucose
Step 3 of 4: diphosphate--fructose-6-phosphate 1-phosphotransferase (EC 2.7.1.90). Genes: pfk2 (ACL_1092, A9NH72)
  beta-D-fructose 6-phosphate + diphosphate = beta-D-fructose 1,6-bisphosphate + phosphate + H(+) [RHEA:13613]
Step 3 of 4: 6-phosphofructokinase (EC 2.7.1.11). Genes: pfk1 (ACL_1091, A9NH71)
  beta-D-fructose 6-phosphate + ATP = beta-D-fructose 1,6-bisphosphate + ADP + H(+) [RHEA:16109]

Sub-pathway: D-glyceraldehyde 3-phosphate from glycerone phosphate
Step 1 of 1: triose-phosphate isomerase (EC 5.3.1.1). Genes: tpiA (ACL_1206, A9NHH5)
  D-glyceraldehyde 3-phosphate = dihydroxyacetone phosphate [RHEA:18585]

Sub-pathway: pyruvate from D-glyceraldehyde 3-phosphate
Step 5 of 5: pyruvate kinase (EC 2.7.1.40). Genes: pyk (ACL_1090, A9NH70)
  pyruvate + ATP = phosphoenolpyruvate + ADP + H(+) [RHEA:18157]
